L-arabinan degradation in Streptomyces hawaiiensis

Class: Glycan metabolism. Proteins placed by automatic annotation (unreviewed entries).

Other members. Genes: CEB94_13010 (A0A6G5RDM6)
